# Photosynthesis > calvin cycle > phosphopentose epimerase

Organism: Cardamine hirsuta
Source: MapMan bin assignment (PLAZA 5.0)

Genes assigned to this bin (1):
- CARHR275170

Identifier: 1.2.10
Parent bin: Photosynthesis > calvin cycle
